EMBL GEMs Rickettsia typhi str Wilmington: Transport, Inner Membrane
Organism: Rickettsia typhi str Wilmington
96 reactions and 11 genes.
The model file names no subsystems; reactions are grouped by the subsystem or pathway that their identifiers have in BiGG, VMH, KEGG or MetaCyc, so a group may be only a fragment of its pathway.

- 1,2-Diacyl-sn-glycerol (didodecanoyl, n-C12:0) [periplasm] => 1,2-Diacyl-sn-glycerol (didodecanoyl, n-C12:0) [cytosol]. 1,2 diacylglycerol transport via flipping (periplasm to cytoplasm, n-C12:0), no gene assigned.
- 1,2-Diacyl-sn-glycerol (ditetradecanoyl, n-C14:0) [periplasm] => 1,2-Diacyl-sn-glycerol (ditetradecanoyl, n-C14:0) [cytosol]. 1,2 diacylglycerol transport via flipping (periplasm to cytoplasm, n-C14:0), no gene assigned.
- 1,2-Diacyl-sn-glycerol (ditetradec-7-enoyl, n-C14:1) [periplasm] => 1,2-Diacyl-sn-glycerol (ditetradec-7-enoyl, n-C14:1) [cytosol]. 1,2 diacylglycerol transport via flipping (periplasm to cytoplasm, n-C14:1), no gene assigned.
- 1,2-Diacyl-sn-glycerol (dihexadec-9-enoyl, n-C16:1) [periplasm] => 1,2-Diacyl-sn-glycerol (dihexadec-9-enoyl, n-C16:1) [cytosol]. 1,2 diacylglycerol transport via flipping (periplasm to cytoplasm, n-C16:1), no gene assigned.
- 1,2-Diacyl-sn-glycerol (dioctadec-11-enoyl, n-C18:1) [periplasm] => 1,2-Diacyl-sn-glycerol (dioctadec-11-enoyl, n-C18:1) [cytosol]. 1,2 diacylglycerol transport via flipping (periplasm to cytoplasm, n-C18:1), no gene assigned.
- 2-Acyl-sn-glycero-3-phosphoethanolamine (n-C12:0) [periplasm] => 2-Acyl-sn-glycero-3-phosphoethanolamine (n-C12:0) [cytosol]. 2-Acyl-sn-glycero-3-phosphoethanolamine (n-C12:0) transporter via facilitated diffusion (periplasm), no gene assigned.
- 2-Acyl-sn-glycero-3-phosphoethanolamine (n-C14:0) [periplasm] => 2-Acyl-sn-glycero-3-phosphoethanolamine (n-C14:0) [cytosol]. 2-Acyl-sn-glycero-3-phosphoethanolamine (n-C14:0) transporter via facilitated diffusion (periplasm), no gene assigned.
- 2-Acyl-sn-glycero-3-phosphoethanolamine (n-C14:1) [periplasm] => 2-Acyl-sn-glycero-3-phosphoethanolamine (n-C14:1) [cytosol]. 2-Acyl-sn-glycero-3-phosphoethanolamine (n-C14:1) transporter via facilitated diffusion (periplasm), no gene assigned.
- 2-Acyl-sn-glycero-3-phosphoethanolamine (n-C16:1) [periplasm] => 2-Acyl-sn-glycero-3-phosphoethanolamine (n-C16:1) [cytosol]. 2-Acyl-sn-glycero-3-phosphoethanolamine (n-C16:1) transporter via facilitated diffusion (periplasm), no gene assigned.
- 2-Acyl-sn-glycero-3-phosphoethanolamine (n-C18:1) [periplasm] => 2-Acyl-sn-glycero-3-phosphoethanolamine (n-C18:1) [cytosol]. 2-Acyl-sn-glycero-3-phosphoethanolamine (n-C18:1) transporter via facilitated diffusion (periplasm), no gene assigned.
- 2-Acyl-sn-glycero-3-phosphoglycerol (n-C12:0) [periplasm] => 2-Acyl-sn-glycero-3-phosphoglycerol (n-C12:0) [cytosol]. 2-Acyl-sn-glycero-3-phosphoglycerol (n-C12:0) transporter via facilitated diffusion (periplasm), no gene assigned.
- 2-Acyl-sn-glycero-3-phosphoglycerol (n-C14:0) [periplasm] => 2-Acyl-sn-glycero-3-phosphoglycerol (n-C14:0) [cytosol]. 2-Acyl-sn-glycero-3-phosphoglycerol (n-C14:0) transporter via facilitated diffusion (periplasm), no gene assigned.
- 2-Acyl-sn-glycero-3-phosphoglycerol (n-C14:1) [periplasm] => 2-Acyl-sn-glycero-3-phosphoglycerol (n-C14:1) [cytosol]. 2-Acyl-sn-glycero-3-phosphoglycerol (n-C14:1) transporter via facilitated diffusion (periplasm), no gene assigned.
- 2-Acyl-sn-glycero-3-phosphoglycerol (n-C16:0) [periplasm] => 2-Acyl-sn-glycero-3-phosphoglycerol (n-C16:0) [cytosol]. 2-Acyl-sn-glycero-3-phosphoglycerol (n-C16:0) transporter via facilitated diffusion (periplasm), no gene assigned.
- 2-Acyl-sn-glycero-3-phosphoglycerol (n-C16:1) [periplasm] => 2-Acyl-sn-glycero-3-phosphoglycerol (n-C16:1) [cytosol]. 2-Acyl-sn-glycero-3-phosphoglycerol (n-C16:1) transporter via facilitated diffusion (periplasm), no gene assigned.
- 2-Acyl-sn-glycero-3-phosphoglycerol (n-C18:0) [periplasm] => 2-Acyl-sn-glycero-3-phosphoglycerol (n-C18:0) [cytosol]. 2-Acyl-sn-glycero-3-phosphoglycerol (n-C18:0) transporter via facilitated diffusion (periplasm), no gene assigned.
- 2-Acyl-sn-glycero-3-phosphoglycerol (n-C18:1) [periplasm] => 2-Acyl-sn-glycero-3-phosphoglycerol (n-C18:1) [cytosol]. 2-Acyl-sn-glycero-3-phosphoglycerol (n-C18:1) transporter via facilitated diffusion (periplasm), no gene assigned.
- 2-Oxobutanoate [cytosol] + H+ [cytosol] => H+ [periplasm] + 2-Oxobutanoate [periplasm]. 2-oxobutanoate transport out via proton symport (periplasm), no gene assigned.
- H+ [periplasm] + 3-Oxoadipate [periplasm] <=> H+ [cytosol] + 3-Oxoadipate [cytosol]. 3OXOADPt LPAREN pp RPAREN, no gene assigned.
- Acetate [periplasm] + H+ [periplasm] <=> Acetate [cytosol] + H+ [cytosol]. Acetate reversible transport via proton symport (periplasm), encoded by WP_011190638.1.
- Adenine [periplasm] + H+ [periplasm] <=> Adenine [cytosol] + H+ [cytosol]. Adenine transport via proton symport (reversible) (periplasm), no gene assigned.
- 2-Oxoglutarate [periplasm] + H+ [periplasm] <=> 2-Oxoglutarate [cytosol] + H+ [cytosol]. 2-oxoglutarate reversible transport via symport (periplasm), encoded by WP_011191269.1.
- Agmatine [cytosol] + L-Arginine [periplasm] <=> L-Arginine [cytosol] + Agmatine [periplasm]. Arginine/agmatine antiport (periplasm), encoded by WP_011190926.1.
- Ornithine [cytosol] + L-Arginine [periplasm] <=> L-Arginine [cytosol] + Ornithine [periplasm]. Arginine/ornithine antiporter (periplasm), no gene assigned.
- Ornithine [cytosol] + Putrescine [periplasm] <=> Putrescine [cytosol] + Ornithine [periplasm]. Putrescine/ornithine antiporter (periplasm), no gene assigned.
- L-Aspartate [periplasm] + 2 H+ [periplasm] => L-Aspartate [cytosol] + 2 H+ [cytosol]. Aspartate transport via proton symport (2 H) (periplasm), encoded by WP_011190638.1.
- Butyrate (n-C4:0) [periplasm] + H+ [periplasm] <=> Butyrate (n-C4:0) [cytosol] + H+ [cytosol]. Butyrate transport via proton symport, reversible (periplasm), no gene assigned.
- H+ [periplasm] + Benzoate [periplasm] => H+ [cytosol] + Benzoate [cytosol]. Benzoate transport in via proton symport (periplasm), encoded by WP_011190638.1.
- CO2 [periplasm] <=> CO2 [cytosol]. CO2 transporter via diffusion (periplasm), spontaneous (no gene).
- ATP [cytosol] + H2O [cytosol] + L-Carnitine [periplasm] => ADP [cytosol] + L-Carnitine [cytosol] + H+ [cytosol] + Phosphate [cytosol]. L-carnitine transport via ABC system (periplasm), no gene assigned.
- L-Carnitine [periplasm] + H+ [periplasm] <=> L-Carnitine [cytosol] + H+ [cytosol]. L-carnitine outward transport (H+ antiport), encoded by WP_011190528.1 or WP_011191269.1.
- ATP [cytosol] + H2O [cytosol] + D-Carnitine [periplasm] => ADP [cytosol] + D-Carnitine [cytosol] + H+ [cytosol] + Phosphate [cytosol]. D-carnitine transport via ABC system (periplasm), no gene assigned.
- D-Carnitine [periplasm] + H+ [periplasm] <=> D-Carnitine [cytosol] + H+ [cytosol]. D-carnitine outward transport (H+ antiport), encoded by WP_011190528.1 or WP_011191269.1.
- ATP [cytosol] + H2O [cytosol] + Crotonobetaine [periplasm] => ADP [cytosol] + Crotonobetaine [cytosol] + H+ [cytosol] + Phosphate [cytosol]. Crotonobetaine transport via ABC system (periplasm), no gene assigned.
- Crotonobetaine [periplasm] + H+ [periplasm] <=> Crotonobetaine [cytosol] + H+ [cytosol]. Cronobetaine outward transport (H+ antiport), encoded by WP_011190528.1 or WP_011191269.1.
- D-Alanine [periplasm] + H+ [periplasm] => D-Alanine [cytosol] + H+ [cytosol]. D-alanine transport in via proton symport (periplasm), no gene assigned.
- Ethanol [periplasm] <=> Ethanol [cytosol]. Ethanol reversible transport via diffusion (periplasm), spontaneous (no gene).
- ATP [cytosol] + Coenzyme A [cytosol] + H+ [periplasm] + 3-Methylbutanoic acid [periplasm] => AMP [cytosol] + H+ [cytosol] + Diphosphate [cytosol] + Isovaleryl-CoA [cytosol]. Fatty-acid--CoA ligase (isovalerate transport via vectoral Co-A coupling), no gene assigned.
- GTP [cytosol] + H2O [cytosol] + Fe2+ [periplasm] => Fe2+ [cytosol] + GDP [cytosol] + H+ [cytosol] + Phosphate [cytosol]. Iron (II) transport via ABC system (GTP) (periplasm), encoded by WP_011191038.1.
- GTP [cytosol] + H2O [cytosol] + Fe3+ [periplasm] => Fe3+ [cytosol] + GDP [cytosol] + H+ [cytosol] + Phosphate [cytosol]. Iron (III) transport via ABC system (GTP) (periplasm), encoded by WP_011191038.1.
- ATP [cytosol] + Enterochelin [cytosol] + H2O [cytosol] => ADP [cytosol] + H+ [cytosol] + Phosphate [cytosol] + Enterochelin [periplasm]. Enterochelin transport2 via ABC system periplasm, no gene assigned.
- Fumarate [periplasm] + 2 H+ [periplasm] => Fumarate [cytosol] + 2 H+ [cytosol]. Fumarate transport via proton symport (2 H) (periplasm), encoded by WP_011190638.1.
- D-Glucuronate [periplasm] + H+ [periplasm] <=> D-Glucuronate [cytosol] + H+ [cytosol]. D-glucuronate transport via proton symport, reversible (periplasm), no gene assigned.
- Glycine betaine [periplasm] + H+ [periplasm] => Glycine betaine [cytosol] + H+ [cytosol]. Glycine betaine transport via proton symport (periplasm), encoded by WP_011191269.1.
- Phosphate [cytosol] + Glycerol 3-phosphate [periplasm] => Glycerol 3-phosphate [cytosol] + Phosphate [periplasm]. Glycerol-3-phosphate : phosphate antiporter (periplasm), encoded by WP_011190551.1.
- Glycerol [cytosol] <=> Glycerol [periplasm]. Glycerol transport via channel (periplasm), spontaneous (no gene).
- Guanine [periplasm] <=> Guanine [cytosol]. Guanine transport via diffusion (periplasm), no gene assigned.
- H2O [periplasm] <=> H2O [cytosol]. H2O transport via diffusion (periplasm), spontaneous (no gene).
- H2 [periplasm] <=> H2 [cytosol]. Hydrogen transport diffusion (periplasm), spontaneous (no gene).
- Hypoxanthine [periplasm] <=> Hypoxanthine [cytosol]. Hypoxanthine transport (periplasm), no gene assigned.
- ATP [cytosol] + H2O [cytosol] + L-Isoleucine [periplasm] => ADP [cytosol] + H+ [cytosol] + L-Isoleucine [cytosol] + Phosphate [cytosol]. L-isoleucine transport via ABC system (periplasm), no gene assigned.
- ATP [cytosol] + H2O [cytosol] + KDO(2)-lipid IV(A) [cytosol] => ADP [cytosol] + H+ [cytosol] + Phosphate [cytosol] + KDO(2)-lipid IV(A) [periplasm]. KDO(2)-lipid IV A transport via ABC system (periplasm), encoded by WP_011190666.1 or WP_011190837.1.
- H+ [periplasm] + L-Leucine [periplasm] <=> H+ [cytosol] + L-Leucine [cytosol]. L-leucine reversible transport via proton symport (periplasm), no gene assigned.
- H+ [periplasm] + L-Lysine [periplasm] => H+ [cytosol] + L-Lysine [cytosol]. L-lysine transport in via proton symport (periplasm), no gene assigned.
- 2 H+ [periplasm] + L-Malate [periplasm] => 2 H+ [cytosol] + L-Malate [cytosol]. Malate transport via proton symport (2 H) (periplasm), encoded by WP_011190638.1.
- Methanol [periplasm] <=> Methanol [cytosol]. Methanol reversible transport via diffusion (periplasm), spontaneous (no gene).
- 2 H+ [periplasm] + Oxaloacetate [periplasm] => 2 H+ [cytosol] + Oxaloacetate [cytosol]. Oxaloacetate transport via proton symport 2 H  periplasm, encoded by WP_011190638.1.
- 2 H+ [periplasm] + Orotate [periplasm] => 2 H+ [cytosol] + Orotate [cytosol]. Orotate transport via proton symport (2 H) (periplasm), encoded by WP_011190638.1.
- Formate [cytosol] + Oxalate [periplasm] <=> Oxalate [cytosol] + Formate [periplasm]. Oxalate:Formate antiporter (periplasm), no gene assigned.
- ATP [cytosol] + H2O [cytosol] + 1,2-didodecanoyl-sn-glycerol 3-phosphate [cytosol] => ADP [cytosol] + H+ [cytosol] + Phosphate [cytosol] + 1,2-didodecanoyl-sn-glycerol 3-phosphate [periplasm]. Phosphatidate transport via ABC system (n-C12:0, periplasm), encoded by WP_011190666.1 or WP_011190837.1.
- ATP [cytosol] + H2O [cytosol] + 1,2-ditetradecanoyl-sn-glycerol 3-phosphate [cytosol] => ADP [cytosol] + H+ [cytosol] + Phosphate [cytosol] + 1,2-ditetradecanoyl-sn-glycerol 3-phosphate [periplasm]. Phosphatidate transport via ABC system (n-C14:0, periplasm), encoded by WP_011190666.1 or WP_011190837.1.
- ATP [cytosol] + H2O [cytosol] + 1,2-ditetradec-7-enoyl-sn-glycerol 3-phosphate [cytosol] => ADP [cytosol] + H+ [cytosol] + Phosphate [cytosol] + 1,2-ditetradec-7-enoyl-sn-glycerol 3-phosphate [periplasm]. Phosphatidate transport via ABC system (n-C14:1, periplasm), encoded by WP_011190666.1 or WP_011190837.1.
- ATP [cytosol] + H2O [cytosol] + 1,2-dihexadecanoyl-sn-glycerol 3-phosphate [cytosol] => ADP [cytosol] + H+ [cytosol] + Phosphate [cytosol] + 1,2-dihexadecanoyl-sn-glycerol 3-phosphate [periplasm]. Phosphatidate transport via ABC system (n-C16:0, periplasm), encoded by WP_011190666.1 or WP_011190837.1.
- ATP [cytosol] + H2O [cytosol] + 1,2-dihexadec-9-enoyl-sn-glycerol 3-phosphate [cytosol] => ADP [cytosol] + H+ [cytosol] + Phosphate [cytosol] + 1,2-dihexadec-9-enoyl-sn-glycerol 3-phosphate [periplasm]. Phosphatidate transport via ABC system (n-C16:1, periplasm), encoded by WP_011190666.1 or WP_011190837.1.
- ATP [cytosol] + H2O [cytosol] + 1,2-dioctadecanoyl-sn-glycerol 3-phosphate [cytosol] => ADP [cytosol] + H+ [cytosol] + Phosphate [cytosol] + 1,2-dioctadecanoyl-sn-glycerol 3-phosphate [periplasm]. Phosphatidate transport via ABC system (n-C18:0, periplasm), encoded by WP_011190666.1 or WP_011190837.1.
- ATP [cytosol] + H2O [cytosol] + 1,2-dioctadec-11-enoyl-sn-glycerol 3-phosphate [cytosol] => ADP [cytosol] + H+ [cytosol] + Phosphate [cytosol] + 1,2-dioctadec-11-enoyl-sn-glycerol 3-phosphate [periplasm]. Phosphatidate transport via ABC system (n-C18:1, periplasm), encoded by WP_011190666.1 or WP_011190837.1.
- ATP [cytosol] + H2O [cytosol] + Phosphatidylethanolamine (didodecanoyl, n-C12:0) [cytosol] => ADP [cytosol] + H+ [cytosol] + Phosphate [cytosol] + Phosphatidylethanolamine (didodecanoyl, n-C12:0) [periplasm]. Phosphatidylethanolamine transport via ABC system (n-C12:0, periplasm), encoded by WP_011190666.1 or WP_011190837.1.
- ATP [cytosol] + H2O [cytosol] + Phosphatidylethanolamine (ditetradecanoyl, n-C14:0) [cytosol] => ADP [cytosol] + H+ [cytosol] + Phosphate [cytosol] + Phosphatidylethanolamine (ditetradecanoyl, n-C14:0) [periplasm]. Phosphatidylethanolamine transport via ABC system (n-C14:0, periplasm), encoded by WP_011190666.1 or WP_011190837.1.
- ATP [cytosol] + H2O [cytosol] + Phosphatidylethanolamine (ditetradec-7-enoyl, n-C14:1) [cytosol] => ADP [cytosol] + H+ [cytosol] + Phosphate [cytosol] + Phosphatidylethanolamine (ditetradec-7-enoyl, n-C14:1) [periplasm]. Phosphatidylethanolamine transport via ABC system (n-C14:1, periplasm), encoded by WP_011190666.1 or WP_011190837.1.
- ATP [cytosol] + H2O [cytosol] + Phosphatidylethanolamine (dihexadecanoyl, n-C16:0) [cytosol] => ADP [cytosol] + H+ [cytosol] + Phosphate [cytosol] + Phosphatidylethanolamine (dihexadecanoyl, n-C16:0) [periplasm]. Phosphatidylethanolamine transport via ABC system (n-C16:0, periplasm), encoded by WP_011190666.1 or WP_011190837.1.
- ATP [cytosol] + H2O [cytosol] + Phosphatidylethanolamine (dihexadec-9enoyl, n-C16:1) [cytosol] => ADP [cytosol] + H+ [cytosol] + Phosphate [cytosol] + Phosphatidylethanolamine (dihexadec-9enoyl, n-C16:1) [periplasm]. Phosphatidylethanolamine transport via ABC system (n-C16:1, periplasm), encoded by WP_011190666.1 or WP_011190837.1.
- ATP [cytosol] + H2O [cytosol] + Phosphatidylethanolamine (dioctadecanoyl, n-C18:0) [cytosol] => ADP [cytosol] + H+ [cytosol] + Phosphate [cytosol] + Phosphatidylethanolamine (dioctadecanoyl, n-C18:0) [periplasm]. Phosphatidylethanolamine transport via ABC system (n-C18:0, periplasm), encoded by WP_011190666.1 or WP_011190837.1.
- ATP [cytosol] + H2O [cytosol] + Phosphatidylethanolamine (dioctadec-11-enoyl, n-C18:1) [cytosol] => ADP [cytosol] + H+ [cytosol] + Phosphate [cytosol] + Phosphatidylethanolamine (dioctadec-11-enoyl, n-C18:1) [periplasm]. Phosphatidylethanolamine transport via ABC system (n-C18:1, periplasm), encoded by WP_011190666.1 or WP_011190837.1.
- ATP [cytosol] + H2O [cytosol] + Phosphatidylglycerol (didodecanoyl, n-C12:0) [cytosol] => ADP [cytosol] + H+ [cytosol] + Phosphate [cytosol] + Phosphatidylglycerol (didodecanoyl, n-C12:0) [periplasm]. Phosphatidylglycerol transport via ABC system (n-C12:0, periplasm), encoded by WP_011190666.1 or WP_011190837.1.
- ATP [cytosol] + H2O [cytosol] + Phosphatidylglycerol (ditetradecanoyl, n-C14:0) [cytosol] => ADP [cytosol] + H+ [cytosol] + Phosphate [cytosol] + Phosphatidylglycerol (ditetradecanoyl, n-C14:0) [periplasm]. Phosphatidylglycerol transport via ABC system (n-C14:0, periplasm), encoded by WP_011190666.1 or WP_011190837.1.
- ATP [cytosol] + H2O [cytosol] + Phosphatidylglycerol (ditetradec-7-enoyl, n-C14:1) [cytosol] => ADP [cytosol] + H+ [cytosol] + Phosphate [cytosol] + Phosphatidylglycerol (ditetradec-7-enoyl, n-C14:1) [periplasm]. Phosphatidylglycerol transport via ABC system (n-C14:1, periplasm), encoded by WP_011190666.1 or WP_011190837.1.
- ATP [cytosol] + H2O [cytosol] + Phosphatidylglycerol (dihexadecanoyl, n-C16:0) [cytosol] => ADP [cytosol] + H+ [cytosol] + Phosphate [cytosol] + Phosphatidylglycerol (dihexadecanoyl, n-C16:0) [periplasm]. Phosphatidylglycerol transport via ABC system (n-C16:0, periplasm), encoded by WP_011190666.1 or WP_011190837.1.
- ATP [cytosol] + H2O [cytosol] + Phosphatidylglycerol (dihexadec-9-enoyl, n-C16:1) [cytosol] => ADP [cytosol] + H+ [cytosol] + Phosphate [cytosol] + Phosphatidylglycerol (dihexadec-9-enoyl, n-C16:1) [periplasm]. Phosphatidylglycerol transport via ABC system (n-C16:1, periplasm), encoded by WP_011190666.1 or WP_011190837.1.
- ATP [cytosol] + H2O [cytosol] + Phosphatidylglycerol (dioctadecanoyl, n-C18:0) [cytosol] => ADP [cytosol] + H+ [cytosol] + Phosphate [cytosol] + Phosphatidylglycerol (dioctadecanoyl, n-C18:0) [periplasm]. Phosphatidylglycerol transport via ABC system (n-C18:0, periplasm), encoded by WP_011190666.1 or WP_011190837.1.
- ATP [cytosol] + H2O [cytosol] + Phosphatidylglycerol (dioctadec-11-enoyl, n-C18:1) [cytosol] => ADP [cytosol] + H+ [cytosol] + Phosphate [cytosol] + Phosphatidylglycerol (dioctadec-11-enoyl, n-C18:1) [periplasm]. Phosphatidylglycerol transport via ABC system (n-C18:1, periplasm), encoded by WP_011190666.1 or WP_011190837.1.
- ATP [cytosol] + H2O [cytosol] + Phosphatidylglycerophosphate (didodecanoyl, n-C12:0) [cytosol] => ADP [cytosol] + H+ [cytosol] + Phosphate [cytosol] + Phosphatidylglycerophosphate (didodecanoyl, n-C12:0) [periplasm]. Phosphatidylglycerophosphate transport via ABC system (n-C12:0, periplasm), encoded by WP_011190666.1 or WP_011190837.1.
- ATP [cytosol] + H2O [cytosol] + Phosphatidylglycerophosphate (ditetradecanoyl, n-C14:0) [cytosol] => ADP [cytosol] + H+ [cytosol] + Phosphate [cytosol] + Phosphatidylglycerophosphate (ditetradecanoyl, n-C14:0) [periplasm]. Phosphatidylglycerophosphate transport via ABC system (n-C14:0, periplasm), encoded by WP_011190666.1 or WP_011190837.1.
- ATP [cytosol] + H2O [cytosol] + Phosphatidylglycerophosphate (ditetradec-7-enoyl, n-C14:1) [cytosol] => ADP [cytosol] + H+ [cytosol] + Phosphate [cytosol] + Phosphatidylglycerophosphate (ditetradec-7-enoyl, n-C14:1) [periplasm]. Phosphatidylglycerophosphate transport via ABC system (n-C14:1, periplasm), encoded by WP_011190666.1 or WP_011190837.1.
- ATP [cytosol] + H2O [cytosol] + Phosphatidylglycerophosphate (dihexadecanoyl, n-C16:0) [cytosol] => ADP [cytosol] + H+ [cytosol] + Phosphate [cytosol] + Phosphatidylglycerophosphate (dihexadecanoyl, n-C16:0) [periplasm]. Phosphatidylglycerophosphate transport via ABC system (n-C16:0, periplasm), encoded by WP_011190666.1 or WP_011190837.1.
- ATP [cytosol] + H2O [cytosol] + Phosphatidylglycerophosphate (dihexadec-9-enoyl, n-C16:1) [cytosol] => ADP [cytosol] + H+ [cytosol] + Phosphate [cytosol] + Phosphatidylglycerophosphate (dihexadec-9-enoyl, n-C16:1) [periplasm]. Phosphatidylglycerophosphate transport via ABC system (n-C16:1, periplasm), encoded by WP_011190666.1 or WP_011190837.1.
- ATP [cytosol] + H2O [cytosol] + Phosphatidylglycerophosphate (dioctadecanoyl, n-C18:0) [cytosol] => ADP [cytosol] + H+ [cytosol] + Phosphate [cytosol] + Phosphatidylglycerophosphate (dioctadecanoyl, n-C18:0) [periplasm]. Phosphatidylglycerophosphate transport via ABC system (n-C18:0, periplasm), encoded by WP_011190666.1 or WP_011190837.1.
- ATP [cytosol] + H2O [cytosol] + Phosphatidylglycerophosphate (dioctadec-11-enoyl, n-C18:1) [cytosol] => ADP [cytosol] + H+ [cytosol] + Phosphate [cytosol] + Phosphatidylglycerophosphate (dioctadec-11-enoyl, n-C18:1) [periplasm]. Phosphatidylglycerophosphate transport via ABC system (n-C18:1, periplasm), encoded by WP_011190666.1 or WP_011190837.1.
- ATP [cytosol] + H2O [cytosol] + Protoheme [cytosol] => ADP [cytosol] + H+ [cytosol] + Phosphate [cytosol] + Protoheme [periplasm]. Protoheme transport via ABC system (periplasm) (EC 3.6.3.41), encoded by WP_011191020.1 and WP_011191021.1 and WP_011191143.1.
- H+ [periplasm] + L-Proline [periplasm] <=> H+ [cytosol] + L-Proline [cytosol]. L-proline reversible transport via proton symport (periplasm), encoded by WP_011190528.1 or WP_011191269.1.
- Sodium [periplasm] + L-Proline [periplasm] => Sodium [cytosol] + L-Proline [cytosol]. Na+/Proline-L symporter (periplasm), no gene assigned.
- Pyridoxamine [periplasm] => Pyridoxamine [cytosol]. Pyridoxamine import, no gene assigned.
- H+ [periplasm] + Pyruvate [periplasm] <=> H+ [cytosol] + Pyruvate [cytosol]. Pyruvate reversible transport via proton symport (periplasm), no gene assigned.
- 2 H+ [periplasm] + Succinate [periplasm] => 2 H+ [cytosol] + Succinate [cytosol]. Succinate transport via proton symport (2 H) (periplasm), encoded by WP_011190638.1.
- Toluene [periplasm] <=> Toluene [cytosol]. Toluene transport via diffusion, no gene assigned.
- H+ [periplasm] + 4-Hydroxybenzoate [periplasm] <=> 4-Hydroxybenzoate [cytosol] + H+ [cytosol]. UHBZ1t LPAREN pp RPAREN, no gene assigned.
- H+ [periplasm] + L-Valine [periplasm] <=> H+ [cytosol] + L-Valine [cytosol]. L-valine reversible transport via proton symport (periplasm), no gene assigned.